L-homocysteine biosynthesis in Colletotrichum nymphaeae SA-01

Class: Amino-acid biosynthesis. Proteins placed by automatic annotation (unreviewed entries).

Sub-pathway: L-homocysteine from S-adenosyl-L-homocysteine
Step 1 of 1: adenosylhomocysteinase (EC 3.13.2.1). Genes: CNYM01_06623 (A0A135TY69)
  S-adenosyl-L-homocysteine + H2O = L-homocysteine + adenosine [RHEA:21708]
